# Sulfur metabolism - Caldicellulosiruptor kronotskyensis
KEGG pathway ckn00920
Organism: Caldicellulosiruptor kronotskyensis (Prokaryotes > Bacteria > other Bacillota > Caldicellulosiruptor)
Derived from the reference map by orthology, which does not show that the pathway is active here.
Class: Metabolism > Energy metabolism

Cysteine biosynthesis, serine => cysteine (module M00021, complete in this genome)
1) L-Serine => O-Acetyl-L-serine. L-Serine + Acetyl-CoA <=> O-Acetyl-L-serine + CoA (R00586, EC 2.3.1.30). Catalysed by serine O-acetyltransferase: Calkro_0392.
2) O-Acetyl-L-serine + Hydrogen sulfide => L-Cysteine. O-Acetyl-L-serine + Hydrogen sulfide <=> L-Cysteine + Acetate (R00897, EC 2.5.1.47). Catalysed by cysteine synthase: Calkro_1110, Calkro_1531.

Further reactions
* Sulfate <=> Adenylyl sulfate. ATP + Sulfate <=> Diphosphate + Adenylyl sulfate (R00529, EC 2.7.7.4). Catalysed by sulfate adenylyltransferase subunit 1: Calkro_1504; sulfate adenylyltransferase subunit 2: Calkro_1505.
* 3'-Phosphoadenylyl sulfate => Sulfite. Thioredoxin + 3'-Phosphoadenylyl sulfate <=> Thioredoxin disulfide + Sulfite + Adenosine 3',5'-bisphosphate (R02021, EC 1.8.4.8). Catalysed by phosphoadenosine phosphosulfate reductase: Calkro_0023.
* Sulfite <=> Hydrogen sulfide. Hydrogen sulfide + 3 NADP+ + 3 H2O <=> Sulfite + 3 NADPH + 3 H+ (R00858, EC 1.8.1.2). Catalysed by anaerobic sulfite reductase subunit C: Calkro_1510.
* Adenylyl sulfate <=> Sulfite. AMP + Sulfite + FAD <=> Adenylyl sulfate + FADH2 (R08553, EC 1.8.99.2). Catalysed by adenylylsulfate reductase, subunit A: Calkro_1507; adenylylsulfate reductase, subunit B: Calkro_1506.
* 3'-Phosphoadenylyl sulfate => Adenylyl sulfate. 3'-Phosphoadenylyl sulfate + H2O <=> Adenylyl sulfate + Orthophosphate (R00508, EC 3.1.3.7). Catalysed by bifunctional oligoribonuclease and PAP phosphatase NrnA: Calkro_1641.
* Sulfite <=> Hydrogen sulfide. Sulfite + 3 NADH + 3 H+ <=> Hydrogen sulfide + 3 NAD+ + 3 H2O (R10146). Catalysed by anaerobic sulfite reductase subunit C: Calkro_1510.
* L-Homoserine => O-Succinyl-L-homoserine. Succinyl-CoA + L-Homoserine <=> CoA + O-Succinyl-L-homoserine (R01777, EC 2.3.1.46). Catalysed by homoserine O-acetyltransferase/O-succinyltransferase: Calkro_1572.

Other genes on the map
* Calkro_1516: aliphatic sulfonates family ABC transporter, periplasmic ligand-binding protein [K15553]
* Calkro_1514: binding-protein-dependent transport systems inner membrane component [K15554]
* Calkro_1515: ABC transporter related protein [K15555; EC 7.6.2.14]

Modules complete in this genome
* Cysteine biosynthesis, serine => cysteine (M00021)
